Organism: Oryza barthii
Source: ObarthiiCyc enzyme list, placed on PMN pathways by enzyme name (computationally predicted pathway/genome database)

Reaction steps:
1. 4-aminobutanoate + pyruvate => succinate semialdehyde + L-alanine (EC 2.6.1.96)
   enzyme: gamma aminobutyrate transaminase, encoded by OBART08G06010, OBART04G25650, OBART02G00950
2. succinate semialdehyde + H2O + NAD+ => succinate + NADH + 2 H+ (EC 1.2.1.24)
   enzyme: succinate semialdehyde dehydrogenase (NAD+), encoded by OBART02G05590

Genes (4): OBART08G06010, OBART04G25650, OBART02G00950, OBART02G05590

This is the pathway 4-aminobutanoate degradation IV

Identifier: PWY-6473
Synonyms: GABA metabolism during fruit ripening; 4-aminobutyrate degradation IV; 4-aminobutanoic acid degradation IV
Pathway class: 4-Aminobutanoate Degradation
Evidence in the reference record: computational

Summary (from the reference record of this pathway):
General background: 4-aminobutyrate (syn. γ-aminobutyrate - GABA), a non-protein amino acid represents an important component of the free amino acid pool in plants [PMID 10529826]. It has been demonstrated that GABA is involved in many physiological incidents in plants such as stress protection, contribution to C:N balance, regulation of cytosolic pH, defense against pathogens, and a role of osmoregulation in the cell (for comprehensive review see [PMID 15003233]. In addition a new role has been attributed to GABA, the role of a signaling compound involved in plant glutamate regulation [PMID 14624837] [PMID 15003233]. About the pathway: The degradation of γ:-aminobutyrate (also referred to as GABA shunt) comprises basically three enzymatic steps, a decarboyxlation step from glutamate (compare L-glutamate degradation IV), a transamination step that converts GABA into succinic semialdehyde followed by a dehydrogenase that forms succinate. Succinate than may enter the TCA cycle II (plants and fungi) which is a central component of carbohydrate metabolism. The following enzyme, succinic semialdehyde dehydrogenase (SSADH) can catalyze the turnover of the semialdehyde to succinate either using NAD or NADP as cofactors. So far only the NAD-dependent succinic semialdehyde dehydrogenase has been identified and characterized in <Arabidopsis thaliana [PMID 12740438] [PMID 10517851]. Arabiodpsis mutants deficient in SSADH are characterized by the accumulation of reactive oxygen intermediates (ROI) that causes necrotic lesions and dwarfism. Moreover these plants accumulate γ-hydroxybutyrate a side product which may be the reason for observed aberrant phenotypes indicating a possible relationship between GABA shunt and the occurrence of ROI [PMID 15642352]. About This Pathway 4-aminobutanoate is a neurotransmitter inhibitor and is known to lower the blood pressure in humans [PMID 12627188]. The foods containing 4-aminobutanoate or GABA receives a lot of attention due to their known human health benefits. Wheat germ, wine and chocolate are some of the food products containing 4-aminobutanoate. Several plants synthesize GABA under stress conditions such as anaerobic conditions, low pH, low or high temperatures, darkness, and mechanical manipulation. GABA in plants provides protection against oxidative stress, and is also involved in pollen growth and development. Solanum lycopersicum plants have relatively higher levels of GABA [PMID 17955994], the molecular mechanism underlying GABA accumulation and catabolism is only now being revealed with several enzymes in this pathways being cloned and characterized [PMID 18713763]. It is currently assumed that the main GABA transaminase in plants utilizes pyruvate rather than 2-ketoglutarate. In Arabidopsis thaliana, only the AT3G22200-LER gene, which encodes a pyruvate-dependent transminase (GABA-TP), have been isolated. In an in vitro study, recombinant Arabidopsis GABA-TP used pyruvate and glyoxylate but not 2;-ketoglutarate as an amine acceptor. The GABA contents in flowers of an Arabidopsis GABA-TP-disrupted mutant were 100-fold higher than those measured in wild-type plants [PMID 12859897]. Transaminase activity has also been studied in soybean seeds, rice roots, tobacco leaves, radish mature leaves, tomato leaves and potato tubers, and in all of these cases, pyruvate-dependent activities were 1.2-19 times higher than 2-ketoglutarate-dependent activities [PMID 16658005, 16663565]. The dehydrogenases studied from plants so far appear to prefer NAD [PMID 18713763].
